MapMan bin: Protein modification > phosphorylation > CMGC protein kinase superfamily > protein kinase (GSK)
Species: Salvia bowleyana
Database: MapMan bin assignment (PLAZA 5.0)
Identifier: 18.4.3.4
Parent bin: Protein modification > phosphorylation > CMGC protein kinase superfamily

Genes assigned to this bin (9):
- SalBow7G3174
- SalBow7G2739
- SalBow7G0595
- SalBow1G7744
- SalBow1G3468
- SalBow3G1219
- SalBow5G2630
- SalBow6G5320
- SalBow5G5585
